FMN biosynthesis in Trebonia kvetii

Class: Cofactor biosynthesis. Proteins placed by automatic annotation (unreviewed entries).

Sub-pathway: FMN from riboflavin (ATP route)
Step 1 of 1: riboflavin kinase (EC 2.7.1.26); FAD synthase (EC 2.7.7.2). Genes: EAS64_01970 (A0A6P2C870)
  riboflavin + ATP = FMN + ADP + H(+) [RHEA:14357]
  FMN + ATP + H(+) = FAD + diphosphate [RHEA:17237]
